Pathway: Phosphonate and phosphinate metabolism - Flavobacterium bizetiae
KEGG pathway fbi00440
Organism: Flavobacterium bizetiae (Prokaryotes > Bacteria > Bacteroidota > Flavobacterium)
Projected from a reference pathway through KEGG orthologs, so not all of it need apply to this organism.
Class: Metabolism > Metabolism of other amino acids

Natural products containing carbon-phosphorous bonds, so-called C-P compounds, are derivatives of phosphonate and phosphinate with substitution of alkyl group for hydrogen of phosphorus-hydrogen bonds. C-P compounds have been found in many organisms, but only protists and bacteria, mostly Actinobacteria, have biosynthetic capacity. A common reaction in the biosynthetic pathway is C-P bond forming reaction from phosphoenolpyruvate (PEP) to phosphonopyruvate (PnPy) catalyzed by PEP phosphomutase. 2-Aminoethylphosphonate (AEP) is the most abundant C-P compound in the natural world. AEP derivatives include phosphonoprotein, phosphonoglycan, and phosphonolipid. Other known C-P compounds are bioactive substances used in medicine (antibiotics) and agriculture (herbicide) such as fosfomycin, FR-33289, rhizocticin, and bialaphos.

## Reactions
  alpha-D-Ribose 1,2-cyclic phosphate 5-phosphate => D-Ribose 1,5-bisphosphate. alpha-D-Ribose 1,2-cyclic phosphate 5-phosphate + H2O <=> D-Ribose 1,5-bisphosphate (R10205, EC 3.1.4.55). Catalysed by phosphoribosyl 1,2-cyclic phosphate phosphodiesterase: L0669_12495.
  2-Aminoethylphosphonate => 2-Acetamidoethylphosphonate. Acetyl-CoA + 2-Aminoethylphosphonate <=> 2-Acetamidoethylphosphonate + CoA (R11479, EC 2.3.1.280). Catalysed by (aminoalkyl)phosphonate N-acetyltransferase / [protein]-L-lysine N-acetyltransferase: L0669_03440.
